# Protein biosynthesis > organelle machinery > plastidial ribosome > large ribosomal subunit proteome > component psRPL1

Organism: Oryza alta
Source: MapMan bin assignment (PLAZA 5.0)

Genes assigned to this bin (2):
- GWHGAZTO034602
- GWHGAZTO083507

Identifier: 17.7.2.1.1
Parent bin: Protein biosynthesis > organelle machinery > plastidial ribosome > large ribosomal subunit proteome
